Schizosaccharomyces_pombe (Yeast-Species-GEMs, models): Reactions with no subsystem (part 2 of 10)
Organism: Schizosaccharomyces pombe
1679 reactions and 339 genes.

187. D-arabinono-1,4-lactone oxidase, EC 1.1.3.37
   D-arabinono-1,4-lactone + oxygen ⇌ dehydro-D-arabinono-1,4-lactone + hydrogen peroxide  (cytoplasm)
   Genes: ALO_SCHPO
   KEGG R02715; MetaNetX MNXR107687

188. ethyl acetate-hydrolyzing esterase, EC 3.1.-.-
   ethyl acetate + H2O → acetate + ethanol + H+  (cytoplasm)
   Genes: IAH1_SCHPO
   MetaNetX MNXR121010

189. ethanol transport
   ethanol [cytoplasm] ⇌ ethanol [extracellular]
   MetaNetX MNXR97980

190. ethanol transport, mitochondrial
   ethanol [cytoplasm] ⇌ ethanol [mitochondrion]
   MetaNetX MNXR97980

191. fumarate reductase, EC 1.3.1.6
   FADH2 + fumarate ⇌ FAD + succinate  (mitochondrion)
   Genes: OSM1_SCHPO
   KEGG R00408; MetaNetX MNXR99636

192. geranylgeranyltranstransferase
   geranylgeranyl diphosphate + isopentenyl diphosphate → diphosphate + pentaprenyl diphosphate  (cytoplasm)
   KEGG R07475; MetaNetX MNXR100137

193. pentaprenyl diphosphate transport
   pentaprenyl diphosphate [cytoplasm] ⇌ pentaprenyl diphosphate [mitochondrion]
   MetaNetX MNXR102483

194. glutathione peroxidase, mitochondria
   2 glutathione + hydrogen peroxide ⇌ glutathione disulfide + 2 H2O  (mitochondrion)
   Genes: GLRX5_SCHPO
   KEGG R00274; MetaNetX MNXR100446

195. glycine C-acetyltransferase
   coenzyme A + L-2-amino-3-oxobutanoate → acetyl-CoA + L-glycine  (cytoplasm)
   KEGG R00371; MetaNetX MNXR100313

196. heme O monooxygenase, EC 1.18.1.6
   heme o + NADH + oxygen → H2O + heme a + NAD  (mitochondrion)
   Genes: ETP1_SCHPO
   MetaNetX MNXR100595

197. heme a transport
   heme a [mitochondrion] ⇌ heme a [cytoplasm]

198. isoamyl acetate-hydrolyzing esterase, EC 3.1.-.-
   H2O + isoamyl acetate → acetate + H+ + isoamylol  (cytoplasm)
   Genes: IAH1_SCHPO
   MetaNetX MNXR95262

199. isoamyl alcohol transport
   isoamylol [cytoplasm] ⇌ isoamylol [extracellular]
   MetaNetX MNXR100775

200. isoamyl alcohol transport
   isoamylol [cytoplasm] ⇌ isoamylol [mitochondrion]
   MetaNetX MNXR100775

201. isobutyl acetate-hydrolyzing esterase, EC 3.1.-.-
   H2O + isobutyl acetate → acetate + H+ + isobutanol  (cytoplasm)
   Genes: IAH1_SCHPO
   MetaNetX MNXR95263

202. isobutyl alcohol transport
   isobutanol [cytoplasm] ⇌ isobutanol [extracellular]
   MetaNetX MNXR100780

203. isobutyl alcohol transport
   isobutanol [cytoplasm] ⇌ isobutanol [mitochondrion]
   MetaNetX MNXR100780

204. L-asparaginase, EC 3.5.1.1
   H2O + L-asparagine → ammonium + L-aspartate  (extracellular)
   Genes: ASPG3_SCHPO or ASPG2_SCHPO or ASPG2_SCHPO or ASPG3_SCHPO
   MetaNetX MNXR96056

205. L-aspartate transport
   H+ [extracellular] + L-aspartate [extracellular] ⇌ H+ [cytoplasm] + L-aspartate [cytoplasm]
   Genes: YI26_SCHPO or ISP5_SCHPO or YCUB_SCHPO or YCV4_SCHPO or AAT1_SCHPO or CAT1_SCHPO or YH81_SCHPO or YHE1_SCHPO or MEU22_SCHPO or CAT1_SCHPO
   MetaNetX MNXR96106

206. lactaldehyde dehydrogenase
   (S)-lactaldehyde + H2O + NAD → (S)-lactate + 2 H+ + NADH  (cytoplasm)
   Genes: YKJ7_SCHPO
   KEGG R01446; MetaNetX MNXR101018

207. (S)-lactate:oxygen 2-oxidoreductase (decarboxylating), EC 1.13.12.4
   (S)-lactate + oxygen → acetate + carbon dioxide + H2O  (cytoplasm)
   Genes: YKN3_SCHPO
   KEGG R00319; MetaNetX MNXR101118

208. leukotriene A4 hydrolase, EC 3.3.2.6
   H2O + leukotriene A4 ⇌ (5S,6S)-di-HETE  (cytoplasm)
   Genes: LKHA4_SCHPO

209. leukotriene A4 hydrolase, EC 3.3.2.6
   H2O + leukotriene A4 ⇌ (5S,6S)-di-HETE  (nucleus)
   Genes: LKHA4_SCHPO

210. leukotriene A4 hydrolase, EC 3.3.2.6
   H2O + leukotriene A4 ⇌ Delta(6)-trans,Delta(8)-cis-leukotriene B4  (cytoplasm)
   Genes: LKHA4_SCHPO

211. leukotriene A4 hydrolase, EC 3.3.2.6
   H2O + leukotriene A4 ⇌ Delta(6)-trans,Delta(8)-cis-leukotriene B4  (nucleus)
   Genes: LKHA4_SCHPO

212. leukotriene A4 hydrolase, EC 3.3.2.6
   H2O + leukotriene A4 ⇌ leukotriene B4  (cytoplasm)
   Genes: LKHA4_SCHPO
   KEGG R03057; MetaNetX MNXR107919

213. leukotriene A4 hydrolase, EC 3.3.2.6
   H2O + leukotriene A4 ⇌ leukotriene B4  (nucleus)
   Genes: LKHA4_SCHPO
   KEGG R03057; MetaNetX MNXR107919

214. NADH dehydrogenase, cytosolic/mitochondrial, EC 1.6.5.9
   H+ [cytoplasm] + NADH [cytoplasm] + ubiquinone-6 [mitochondrion] → NAD [cytoplasm] + ubiquinol-6 [mitochondrion]
   Genes: NDH1_SCHPO
   MetaNetX MNXR101868

215. NADH:ubiquinone oxidoreductase, EC 1.6.5.9
   H+ + NADH + ubiquinone-6 → NAD + ubiquinol-6  (mitochondrion)
   Genes: NDH2_SCHPO
   MetaNetX MNXR101869

216. nucleoside diphosphatase, EC 3.6.1.42
   H2O + UDP → H+ + phosphate + UMP  (Golgi)
   Genes: GDA1_SCHPO
   KEGG R00155; MetaNetX MNXR101931

217. UMP transport
   UMP [cytoplasm] ⇌ UMP [Golgi]
   Note: NOTES: added after Gapfilling (PR #185); MNXR105127

218. nucleoside-diphosphatase (GDP), Golgi, EC 3.6.1.42
   GDP + H2O → GMP + H+ + phosphate  (Golgi)
   Genes: GDA1_SCHPO
   KEGG R00328; MetaNetX MNXR101928

219. GDP-mannose antiport
   GDP-alpha-D-mannose [cytoplasm] + GMP [Golgi] → GDP-alpha-D-mannose [Golgi] + GMP [cytoplasm]
   Genes: GMT_SCHPO
   MetaNetX MNXR100090

220. GDP-alpha-D-mannose transport
   GDP-alpha-D-mannose [cytoplasm] ⇌ GDP-alpha-D-mannose [Golgi]
   Genes: GMT_SCHPO
   MetaNetX MNXR131177

221. RNA pseudoreaction
   0.0445348 AMP + 0.0432762 CMP + 0.0445348 GMP + 0.0579921 UMP → RNA  (cytoplasm)

222. GMP transport via proton symport
   H+ [extracellular] + GMP [extracellular] ⇌ GMP [cytoplasm] + H+ [cytoplasm]
   MetaNetX MNXR100385
   Note: NOTES: added after the Biolog update (PR #149); seed:rxn05471;GMP_P Source

223. spontaneous cis-aconitate(3-) to trans-aconitate
   cis-aconitate ⇌ trans-aconitate  (mitochondrion)
   KEGG R02244; MetaNetX MNXR95382

224. spontaneous cis-aconitate(3-) to trans-aconitate
   cis-aconitate ⇌ trans-aconitate  (cytoplasm)
   KEGG R02244; MetaNetX MNXR95382

225. thioredoxin, EC 1.11.1.15
   hydrogen peroxide + TRX1 → 2 H2O + TRX1 disulphide  (nucleus)
   Genes: TRX1_SCHPO and PRX_SCHPO

226. spontaneous kynurenic acid to quinaldic acid
   kynurenic acid → quinaldic acid  (cytoplasm)

227. spontaneous 2-amino-3-carboxymuconate-6-semialdehyde to quinolinate
   2-amino-3-carboxymuconate-6-semialdehyde → H2O + quinolinate  (cytoplasm)
   MetaNetX MNXR103396

228. quinolinate transport
   quinolinate [cytoplasm] ⇌ quinolinate [mitochondrion]
   MetaNetX MNXR103401

229. 3-hydroxyacyl-thioester dehydratase (trans-but-2-enoyl-ACP), EC 4.2.1.-
   3-hydroxybutanoyl-ACP ⇌ H2O + trans-but-2-enoyl-ACP  (mitochondrion)
   Genes: HTD2_SCHPO

230. 3-hydroxyacyl-thioester dehydratase (trans-hex-2-enoyl-ACP), EC 4.2.1.-
   3-hydroxyhexanoyl-ACP ⇌ H2O + trans-hex-2-enoyl-ACP  (mitochondrion)
   Genes: HTD2_SCHPO

231. 3-hydroxyacyl-thioester dehydratase (trans-oct-2-enoyl-ACP), EC 4.2.1.-
   3-hydroxyoctanoyl-ACP ⇌ H2O + trans-oct-2-enoyl-ACP  (mitochondrion)
   Genes: HTD2_SCHPO

232. PI 3,5-P2 phosphatase (1-16:0, 2-16:1), vacuolar membrane, EC 3.1.3.-
   H2O + 1-phosphatidyl-1D-myo-inositol 3,5-bisphosphate (1-16:0, 2-16:1) → phosphate + 1-phosphatidyl-1D-myo-inositol 3-phosphate (1-16:0, 2-16:1)  (vacuolar membrane)
   Genes: VAC14_SCHPO and FIG4_SCHPO

233. 1-phosphatidyl-1D-myo-inositol 3-phosphate (1-16:0, 2-16:1) transport, vacuolar membrane-ER membrane
   1-phosphatidyl-1D-myo-inositol 3-phosphate (1-16:0, 2-16:1) [vacuolar membrane] ⇌ 1-phosphatidyl-1D-myo-inositol 3-phosphate (1-16:0, 2-16:1) [endoplasmic reticulum membrane]

234. 1-phosphatidyl-1D-myo-inositol 3-phosphate (1-16:0, 2-16:1) transport, vacuolar membrane-Golgi membrane
   1-phosphatidyl-1D-myo-inositol 3-phosphate (1-16:0, 2-16:1) [vacuolar membrane] ⇌ 1-phosphatidyl-1D-myo-inositol 3-phosphate (1-16:0, 2-16:1) [Golgi membrane]

235. PI 3,5-P2 phosphatase (1-16:1, 2-16:1), vacuolar membrane, EC 3.1.3.-
   H2O + 1-phosphatidyl-1D-myo-inositol 3,5-bisphosphate (1-16:1, 2-16:1) → phosphate + 1-phosphatidyl-1D-myo-inositol 3-phosphate (1-16:1, 2-16:1)  (vacuolar membrane)
   Genes: VAC14_SCHPO and FIG4_SCHPO

236. 1-phosphatidyl-1D-myo-inositol 3-phosphate (1-16:1, 2-16:1) transport, vacuolar membrane-ER membrane
   1-phosphatidyl-1D-myo-inositol 3-phosphate (1-16:1, 2-16:1) [vacuolar membrane] ⇌ 1-phosphatidyl-1D-myo-inositol 3-phosphate (1-16:1, 2-16:1) [endoplasmic reticulum membrane]

237. 1-phosphatidyl-1D-myo-inositol 3-phosphate (1-16:1, 2-16:1) transport, vacuolar membrane-Golgi membrane
   1-phosphatidyl-1D-myo-inositol 3-phosphate (1-16:1, 2-16:1) [vacuolar membrane] ⇌ 1-phosphatidyl-1D-myo-inositol 3-phosphate (1-16:1, 2-16:1) [Golgi membrane]

238. PI 3,5-P2 phosphatase (1-18:0, 2-16:1), vacuolar membrane, EC 3.1.3.-
   H2O + 1-phosphatidyl-1D-myo-inositol 3,5-bisphosphate (1-18:0, 2-16:1) → phosphate + 1-phosphatidyl-1D-myo-inositol 3-phosphate (1-18:0, 2-16:1)  (vacuolar membrane)
   Genes: VAC14_SCHPO and FIG4_SCHPO

239. 1-phosphatidyl-1D-myo-inositol 3-phosphate (1-18:0, 2-16:1) transport, vacuolar membrane-ER membrane
   1-phosphatidyl-1D-myo-inositol 3-phosphate (1-18:0, 2-16:1) [vacuolar membrane] ⇌ 1-phosphatidyl-1D-myo-inositol 3-phosphate (1-18:0, 2-16:1) [endoplasmic reticulum membrane]

240. 1-phosphatidyl-1D-myo-inositol 3-phosphate (1-18:0, 2-16:1) transport, vacuolar membrane-Golgi membrane
   1-phosphatidyl-1D-myo-inositol 3-phosphate (1-18:0, 2-16:1) [vacuolar membrane] ⇌ 1-phosphatidyl-1D-myo-inositol 3-phosphate (1-18:0, 2-16:1) [Golgi membrane]

241. PI 3,5-P2 phosphatase (1-18:1, 2-16:1), vacuolar membrane, EC 3.1.3.-
   H2O + 1-phosphatidyl-1D-myo-inositol 3,5-bisphosphate (1-18:1, 2-16:1) → phosphate + 1-phosphatidyl-1D-myo-inositol 3-phosphate (1-18:1, 2-16:1)  (vacuolar membrane)
   Genes: VAC14_SCHPO and FIG4_SCHPO

242. 1-phosphatidyl-1D-myo-inositol 3-phosphate (1-18:1, 2-16:1) transport, vacuolar membrane-ER membrane
   1-phosphatidyl-1D-myo-inositol 3-phosphate (1-18:1, 2-16:1) [vacuolar membrane] ⇌ 1-phosphatidyl-1D-myo-inositol 3-phosphate (1-18:1, 2-16:1) [endoplasmic reticulum membrane]

243. 1-phosphatidyl-1D-myo-inositol 3-phosphate (1-18:1, 2-16:1) transport, vacuolar membrane-Golgi membrane
   1-phosphatidyl-1D-myo-inositol 3-phosphate (1-18:1, 2-16:1) [vacuolar membrane] ⇌ 1-phosphatidyl-1D-myo-inositol 3-phosphate (1-18:1, 2-16:1) [Golgi membrane]

244. PI 3,5-P2 phosphatase (1-16:0, 2-18:1), vacuolar membrane, EC 3.1.3.-
   H2O + 1-phosphatidyl-1D-myo-inositol 3,5-bisphosphate (1-16:0, 2-18:1) → phosphate + 1-phosphatidyl-1D-myo-inositol 3-phosphate (1-16:0, 2-18:1)  (vacuolar membrane)
   Genes: VAC14_SCHPO and FIG4_SCHPO

245. 1-phosphatidyl-1D-myo-inositol 3-phosphate (1-16:0, 2-18:1) transport, vacuolar membrane-ER membrane
   1-phosphatidyl-1D-myo-inositol 3-phosphate (1-16:0, 2-18:1) [vacuolar membrane] ⇌ 1-phosphatidyl-1D-myo-inositol 3-phosphate (1-16:0, 2-18:1) [endoplasmic reticulum membrane]

246. 1-phosphatidyl-1D-myo-inositol 3-phosphate (1-16:0, 2-18:1) transport, vacuolar membrane-Golgi membrane
   1-phosphatidyl-1D-myo-inositol 3-phosphate (1-16:0, 2-18:1) [vacuolar membrane] ⇌ 1-phosphatidyl-1D-myo-inositol 3-phosphate (1-16:0, 2-18:1) [Golgi membrane]

247. PI 3,5-P2 phosphatase (1-16:1, 2-18:1), vacuolar membrane, EC 3.1.3.-
   H2O + 1-phosphatidyl-1D-myo-inositol 3,5-bisphosphate (1-16:1, 2-18:1) → phosphate + 1-phosphatidyl-1D-myo-inositol 3-phosphate (1-16:1, 2-18:1)  (vacuolar membrane)
   Genes: VAC14_SCHPO and FIG4_SCHPO

248. 1-phosphatidyl-1D-myo-inositol 3-phosphate (1-16:1, 2-18:1) transport, vacuolar membrane-ER membrane
   1-phosphatidyl-1D-myo-inositol 3-phosphate (1-16:1, 2-18:1) [vacuolar membrane] ⇌ 1-phosphatidyl-1D-myo-inositol 3-phosphate (1-16:1, 2-18:1) [endoplasmic reticulum membrane]

249. 1-phosphatidyl-1D-myo-inositol 3-phosphate (1-16:1, 2-18:1) transport, vacuolar membrane-Golgi membrane
   1-phosphatidyl-1D-myo-inositol 3-phosphate (1-16:1, 2-18:1) [vacuolar membrane] ⇌ 1-phosphatidyl-1D-myo-inositol 3-phosphate (1-16:1, 2-18:1) [Golgi membrane]

250. PI 3,5-P2 phosphatase (1-18:0, 2-18:1), vacuolar membrane, EC 3.1.3.-
   H2O + 1-phosphatidyl-1D-myo-inositol 3,5-bisphosphate (1-18:0, 2-18:1) → phosphate + 1-phosphatidyl-1D-myo-inositol 3-phosphate (1-18:0, 2-18:1)  (vacuolar membrane)
   Genes: VAC14_SCHPO and FIG4_SCHPO

251. 1-phosphatidyl-1D-myo-inositol 3-phosphate (1-18:0, 2-18:1) transport, vacuolar membrane-ER membrane
   1-phosphatidyl-1D-myo-inositol 3-phosphate (1-18:0, 2-18:1) [vacuolar membrane] ⇌ 1-phosphatidyl-1D-myo-inositol 3-phosphate (1-18:0, 2-18:1) [endoplasmic reticulum membrane]

252. 1-phosphatidyl-1D-myo-inositol 3-phosphate (1-18:0, 2-18:1) transport, vacuolar membrane-Golgi membrane
   1-phosphatidyl-1D-myo-inositol 3-phosphate (1-18:0, 2-18:1) [vacuolar membrane] ⇌ 1-phosphatidyl-1D-myo-inositol 3-phosphate (1-18:0, 2-18:1) [Golgi membrane]

253. PI 3,5-P2 phosphatase (1-18:1, 2-18:1), vacuolar membrane, EC 3.1.3.-
   H2O + 1-phosphatidyl-1D-myo-inositol 3,5-bisphosphate (1-18:1, 2-18:1) → phosphate + 1-phosphatidyl-1D-myo-inositol 3-phosphate (1-18:1, 2-18:1)  (vacuolar membrane)
   Genes: VAC14_SCHPO and FIG4_SCHPO

254. 1-phosphatidyl-1D-myo-inositol 3-phosphate (1-18:1, 2-18:1) transport, vacuolar membrane-ER membrane
   1-phosphatidyl-1D-myo-inositol 3-phosphate (1-18:1, 2-18:1) [vacuolar membrane] ⇌ 1-phosphatidyl-1D-myo-inositol 3-phosphate (1-18:1, 2-18:1) [endoplasmic reticulum membrane]

255. 1-phosphatidyl-1D-myo-inositol 3-phosphate (1-18:1, 2-18:1) transport, vacuolar membrane-Golgi membrane
   1-phosphatidyl-1D-myo-inositol 3-phosphate (1-18:1, 2-18:1) [vacuolar membrane] ⇌ 1-phosphatidyl-1D-myo-inositol 3-phosphate (1-18:1, 2-18:1) [Golgi membrane]

256. raffinose invertase, EC 5.3.1.16
   raffinose → D-fructose + melibiose  (extracellular)
   Genes: INVX_SCHPO or INV1_SCHPO
   MetaNetX MNXR103420

257. alpha-glucosidase, EC 3.2.1.20
   H2O + turanose ⇌ D-fructose + D-glucose  (extracellular)
   MetaNetX MNXR130716
   Note: NOTES: added after the Biolog update (PR #149); sabiork:11699;turanose_C Source

258. melibiose galactohydrolase, EC 3.2.1.20, 3.2.1.22
   H2O + melibiose → D-galactose + D-glucose  (extracellular)
   Genes: AGAL_SCHPO
   KEGG R01101; MetaNetX MNXR97317

259. taurcholate via ABC system
   ATP [cytoplasm] + H2O [cytoplasm] + taurocholic acid [cytoplasm] → ADP [cytoplasm] + H+ [cytoplasm] + phosphate [cytoplasm] + taurocholic acid [vacuole]
   Genes: ABC1_SCHPO or ABC4_SCHPO or ABC2_SCHPO or ABC3_SCHPO
   MetaNetX MNXR104744

260. (R)-mevalonate transport
   (R)-mevalonate [extracellular] ⇌ (R)-mevalonate [cytoplasm]
   MetaNetX MNXR105406

261. (R,R)-butanediol transport
   (R,R)-2,3-butanediol [cytoplasm] ⇌ (R,R)-2,3-butanediol [extracellular]
   MetaNetX MNXR136615

262. 2-methylbutyl transport
   2-methylbutyl acetate [cytoplasm] → 2-methylbutyl acetate [extracellular]
   MetaNetX MNXR94808

263. 4-aminobutyrate transport
   gamma-aminobutyrate [extracellular] + H+ [extracellular] → gamma-aminobutyrate [cytoplasm] + H+ [cytoplasm]
   Genes: YAO8_SCHPO or PUT4_SCHPO or YKM2_SCHPO
   MetaNetX MNXR94994

264. 5-aminolevulinate transport
   5-aminolevulinate [extracellular] + H+ [extracellular] → 5-aminolevulinate [cytoplasm] + H+ [cytoplasm]
   Genes: YAO8_SCHPO or YKM2_SCHPO
   MetaNetX MNXR95061

265. 5-aminolevulinate transport
   5-aminolevulinate [cytoplasm] ⇌ 5-aminolevulinate [mitochondrion]
   MetaNetX MNXR95062

266. 5-formyltetrahydrofolic acid transport
   5-formyltetrahydrofolic acid [extracellular] ⇌ 5-formyltetrahydrofolic acid [cytoplasm]
   MetaNetX MNXR95074

267. 5-formyltetrahydrofolate:10-formyltetrahydrofolate isomerase
   5-formyltetrahydrofolic acid + ATP + H2O → 10-formyl-THF + ADP + H+ + phosphate  (cytoplasm)
   Genes: FTHC_SCHPO
   MetaNetX MNXR99671

268. acetic ester transport
   ethyl acetate [cytoplasm] → ethyl acetate [extracellular]

269. ADP/ATP transporter
   ADP [cytoplasm] + ATP [mitochondrion] ⇌ ADP [mitochondrion] + ATP [cytoplasm]
   Genes: ADT_SCHPO
   MetaNetX MNXR96123

270. allantoate uniport
   allantoate [extracellular] → allantoate [cytoplasm]
   Genes: YC7A_SCHPO or YGDF_SCHPO
   MetaNetX MNXR95773

271. allantoin uniport
   allantoin [extracellular] → allantoin [cytoplasm]
   Genes: YEME_SCHPO or FUR4_SCHPO
   MetaNetX MNXR95771

272. ammonia transport
   ammonium [extracellular] ⇌ ammonium [cytoplasm]
   Genes: AMT2_SCHPO or AMT1_SCHPO
   MetaNetX MNXR101950

273. coenzyme A transport
   coenzyme A [cytoplasm] → coenzyme A [mitochondrion]
   Genes: YE08_SCHPO
   MetaNetX MNXR96815

274. CTP transport
   CMP [mitochondrion] + CTP [cytoplasm] + H+ [cytoplasm] → CMP [cytoplasm] + CTP [mitochondrion] + H+ [mitochondrion]
   Genes: YKQ9_SCHPO

275. CTP transport, mitochondrion-mitochondrial membrane
   CTP [mitochondrion] ⇌ CTP [mitochondrial membrane]
   Genes: YKQ9_SCHPO
   MetaNetX MNXR96946

276. CTP:phosphatidate cytidyltransferase, EC 2.7.7.41
   CTP + phosphatidate ⇌ diphosphate + H+ + CDP-diacylglycerol  (mitochondrion)
   Genes: TAM41_SCHPO
   KEGG R01799; MetaNetX MNXR107177
   Note: NOTES: added after new annotation (PR #142)

277. CTP/CMP antiport
   CMP [mitochondrion] + CTP [cytoplasm] + 2 H+ [cytoplasm] → CMP [cytoplasm] + CTP [mitochondrion] + 2 H+ [mitochondrion]
   Genes: YKQ9_SCHPO
   MetaNetX MNXR96947

278. episterol transport
   episterol [extracellular] ⇌ episterol [cytoplasm]
   Genes: BFR1_SCHPO or PDR1_SCHPO
   MetaNetX MNXR97944

279. episterol transport, cytoplasm-ER membrane
   episterol [cytoplasm] ⇌ episterol [endoplasmic reticulum membrane]
   MetaNetX MNXR97944

280. episterol transport, ER membrane-lipid particle
   episterol [endoplasmic reticulum membrane] ⇌ episterol [lipid particle]
   MetaNetX MNXR97944

281. ergosterol transport
   ergosterol [extracellular] ⇌ ergosterol [cytoplasm]
   Genes: BFR1_SCHPO or PDR1_SCHPO
   MetaNetX MNXR97950

282. ergosterol transport
   ergosterol [cell envelope] ⇌ ergosterol [cytoplasm]
   Genes: BFR1_SCHPO or PDR1_SCHPO
   MetaNetX MNXR97950

283. ergosterol transport
   ergosterol [endoplasmic reticulum] ⇌ ergosterol [cytoplasm]
   MetaNetX MNXR97950

284. ergosterol transport
   ergosterol [cytoplasm] ⇌ ergosterol [lipid particle]
   MetaNetX MNXR97950

285. ergosterol transport
   ergosterol [cytoplasm] ⇌ ergosterol [cell envelope]
   Genes: BFR1_SCHPO or PDR1_SCHPO
   MetaNetX MNXR97950

286. ergosterol transport, cytoplasm-ER membrane
   ergosterol [cytoplasm] ⇌ ergosterol [endoplasmic reticulum membrane]
   MetaNetX MNXR97950

287. ergosterol transport, ER-ER membrane
   ergosterol [endoplasmic reticulum] ⇌ ergosterol [endoplasmic reticulum membrane]
   MetaNetX MNXR97950

288. lipid backbone pseudoreaction
   0.0069103 1-phosphatidyl-1D-myo-inositol backbone + 0.0265829 ergosterol + 0.0068058 ergosterol ester backbone + 0.0014801 fatty acid backbone + 0.0059508 phosphatidyl-L-serine backbone + 0.025783 phosphatidylcholine backbone + 0.0069293 phosphatidylethanolamine backbone + 0.0068571 triglyceride backbone → lipid backbone  (cytoplasm)
   Note: NOTES: pseudo-reaction part of the SLIMEr formalism (PR #112); units in mg/gDWh

289. lipid pseudoreaction - merge
   lipid backbone + lipid chain → lipid  (cytoplasm)
   Note: NOTES: pseudo-reaction part of the SLIMEr formalism (PR #112); units in mg/gDWh

290. fadH2 transport
   FADH2 [mitochondrion] → FADH2 [cytoplasm]
   Genes: YBC9_SCHPO
   MetaNetX MNXR99212

291. fecosterol transport
   fecosterol [extracellular] ⇌ fecosterol [cytoplasm]
   Genes: BFR1_SCHPO or PDR1_SCHPO
   MetaNetX MNXR99529

292. fecosterol transport
   fecosterol [cell envelope] ⇌ fecosterol [cytoplasm]
   Genes: BFR1_SCHPO or PDR1_SCHPO
   MetaNetX MNXR99529

293. fecosterol transport, cytoplasm-ER membrane
   fecosterol [cytoplasm] ⇌ fecosterol [endoplasmic reticulum membrane]
   MetaNetX MNXR99529

294. fecosterol transport, ER membrane-lipid particle
   fecosterol [endoplasmic reticulum membrane] ⇌ fecosterol [lipid particle]
   MetaNetX MNXR99529

295. folic acid transport
   folate [extracellular] ⇌ folate [cytoplasm]
   MetaNetX MNXR105408

296. glutathione transport
   glutathione [extracellular] → glutathione [cytoplasm]
   Genes: PGT1_SCHPO or ISP4_SCHPO
   MetaNetX MNXR100449

297. reduced glutathione via ABC system
   ATP [cytoplasm] + glutathione [cytoplasm] + H2O [cytoplasm] → ADP [cytoplasm] + glutathione [vacuole] + H+ [cytoplasm] + phosphate [cytoplasm]
   Genes: ABC1_SCHPO or ABC4_SCHPO or ABC2_SCHPO or ABC3_SCHPO
   MetaNetX MNXR100447

298. glutathione transport
   glutathione [cytoplasm] ⇌ glutathione [vacuole]
   Genes: ABC1_SCHPO or ABC4_SCHPO or ABC2_SCHPO or ABC3_SCHPO
   MetaNetX MNXR100449

299. Glutathione-specific gamma-glutamylcyclotransferase (Gamma-GCG) (EC 4.3.2.-)
   glutathione → L-cysteinylglycine + 5-oxo-L-proline  (cytoplasm)
   Genes: CHAC_SCHPO
   KEGG R11861
   Note: NOTES: added after new annotation (PR #142)

300. 5-oxo-L-proline amidohydrolase (ATP-hydrolysing), EC 3.5.2.9
   ATP + 2 H2O + 5-oxo-L-proline → ADP + H+ + L-glutamate + phosphate  (cytoplasm)
   Genes: YAOF_SCHPO or YAOE_SCHPO
   KEGG R00251; MetaNetX MNXR102200
   Note: NOTES: added after new annotation (PR #142)

301. Glutathione S-transferase 1 (EC 2.5.1.18) (GST-I)
   glutathione + RX ⇌ HX + R-S-glutathione  (cytoplasm)
   Genes: GTO2_SCHPO
   KEGG R03522; MetaNetX MNXR108227
   Note: NOTES: added after new annotation (PR #142)

302. glutathione:dehydroascorbate oxidoreductase, EC 2.5.1.18, 1.8.5.1
   2 glutathione + dehydroascorbate ⇌ glutathione disulfide + ascorbate  (cytoplasm)
   Genes: GTO2_SCHPO
   KEGG R01108; MetaNetX MNXR100442
   Note: NOTES: added after new annotation (PR #142)

303. glutathione transport
   glutathione [cytoplasm] ⇌ glutathione [endoplasmic reticulum]
   Note: NOTES: added after Gapfilling (PR #185); MNXR100449

304. Glutathione S-transferase 1 (EC 2.5.1.18) (GST-I)
   RX + glutathione ⇌ HX + R-S-glutathione  (endoplasmic reticulum)
   Genes: GST3_SCHPO
   KEGG R03522; MetaNetX MNXR108227
   Note: NOTES: added after new annotation (PR #142)

305. GTP/GDP translocase
   GDP [mitochondrion] + GTP [cytoplasm] + H+ [cytoplasm] → GDP [cytoplasm] + GTP [mitochondrion] + H+ [mitochondrion]
   Genes: YJE9_SCHPO
   MetaNetX MNXR100461

306. inositol transport
   H+ [extracellular] + myo-inositol [extracellular] → H+ [cytoplasm] + myo-inositol [cytoplasm]
   Genes: ITR2_SCHPO or ITR1_SCHPO
   MetaNetX MNXR100841

307. myo-inositol transport, cytoplasm-ER membrane
   myo-inositol [cytoplasm] ⇌ myo-inositol [endoplasmic reticulum membrane]
   MetaNetX MNXR100848

308. 3-O-alpha-D-Galactosyl-1D-myo-inositol galactohydrolase;1-alpha-D-Galactosyl-myo-inositol galactohydrolase, EC 4.2.1.17
   H2O + alpha-D-galactosyl-(1->3)-1D-myo-inositol ⇌ D-galactose + myo-inositol  (cytoplasm)
   Genes: AGAL_SCHPO
   KEGG R05595; MetaNetX MNXR109706

309. iron (II) transport
   iron(2+) [extracellular] → iron(2+) [cytoplasm]
   Genes: FET4_SCHPO or FIO1_SCHPO
   MetaNetX MNXR99505

310. isoamyl acetate transport
   isoamyl acetate [cytoplasm] → isoamyl acetate [extracellular]
   MetaNetX MNXR100774

311. isobutyl acetate transport
   isobutyl acetate [cytoplasm] → isobutyl acetate [extracellular]
   MetaNetX MNXR100779

312. isopentenyl diphosphate transport
   isopentenyl diphosphate [cytoplasm] ⇌ isopentenyl diphosphate [mitochondrion]
   MetaNetX MNXR100876

313. L-arganine transport
   H+ [extracellular] + L-arginine [extracellular] ⇌ H+ [cytoplasm] + L-arginine [cytoplasm]
   Genes: YI26_SCHPO or ISP5_SCHPO or AAT1_SCHPO or CAT1_SCHPO or YH81_SCHPO or YHE1_SCHPO or MEU22_SCHPO or CAT1_SCHPO
   MetaNetX MNXR95953

314. L-arganine transport
   H+ [vacuole] + L-arginine [cytoplasm] → H+ [cytoplasm] + L-arginine [vacuole]
   Genes: YP53_SCHPO
   MetaNetX MNXR95954

315. ATP:L-arginine Nomega-phosphotransferase, EC 2.7.3.3
   ADP + H+ + N(omega)-phospho-L-arginine ⇌ ATP + L-arginine  (cytoplasm)
   KEGG R00554; MetaNetX MNXR95943
   Note: NOTES: added after the Biolog update (PR #149); rhea:22940;N(omega)-phospho-L-arginine_P Source

316. L-asparagine transport
   H+ [extracellular] + L-asparagine [extracellular] ⇌ H+ [cytoplasm] + L-asparagine [cytoplasm]
   Genes: YI26_SCHPO or ISP5_SCHPO or YCV4_SCHPO or AAT1_SCHPO or CAT1_SCHPO or YH81_SCHPO or YHE1_SCHPO or MEU22_SCHPO or CAT1_SCHPO
   MetaNetX MNXR96066

317. asparagine transport
   L-asparagine [cytoplasm] → L-asparagine [mitochondrion]
   Genes: YI26_SCHPO or ISP5_SCHPO or AAT1_SCHPO or CAT1_SCHPO or YH81_SCHPO or YHE1_SCHPO or MEU22_SCHPO or CAT1_SCHPO
   MetaNetX MNXR96069

318. L-glutamine transport
   H+ [extracellular] + L-glutamine [extracellular] ⇌ H+ [cytoplasm] + L-glutamine [cytoplasm]
   Genes: YI26_SCHPO or ISP5_SCHPO or YCV4_SCHPO or AAT1_SCHPO or CAT1_SCHPO or YH81_SCHPO or YHE1_SCHPO or MEU22_SCHPO or CAT1_SCHPO
   MetaNetX MNXR100260

319. glutaminase
   H2O + L-glutamine → ammonium + L-glutamate  (cytoplasm)
   Genes: YFM8_SCHPO
   MetaNetX MNXR100030

320. L-glutamine transport
   L-glutamine [cytoplasm] ⇌ L-glutamine [nucleus]
   MetaNetX MNXR100259

321. L-glutamine transport
   L-glutamine [cytoplasm] ⇌ L-glutamine [mitochondrion]
   Note: NOTES: added after Gapfilling (PR #185); MNXR100259

322. Glutamyl-tRNA(Gln) amidotransferase subunit B, mitochondrial (Glu-AdT subunit B) (EC 6.3.5.-) (Cytochrome c oxidase assembly factor PET112)
   ATP + H2O + L-glutamyl-tRNA(Gln) + L-glutamine → ADP + 2 H+ + L-glutamate + phosphate + Gln-tRNA(Gln)  (mitochondrion)
   Genes: GATB_SCHPO
   Note: NOTES: added after new annotation (PR #142)

323. L-histidine transport
   H+ [extracellular] + L-histidine [extracellular] ⇌ H+ [cytoplasm] + L-histidine [cytoplasm]
   Genes: YI26_SCHPO or ISP5_SCHPO or AAT1_SCHPO or CAT1_SCHPO or YH81_SCHPO or YHE1_SCHPO or MEU22_SCHPO or CAT1_SCHPO
   MetaNetX MNXR100645

324. hnRNP arginine N-methyltransferase, EC 2.1.1.-
   L-histidine + S-adenosyl-L-methionine → H+ + N(pros)-methyl-L-histidine + S-adenosyl-L-homocysteine  (cytoplasm)
   Genes: ANM1_SCHPO
   KEGG R01159; MetaNetX MNXR95957

325. L-histidine transport, vacuolar
   H+ [vacuole] + L-histidine [cytoplasm] → H+ [cytoplasm] + L-histidine [vacuole]
   Genes: YI32_SCHPO or YI32_SCHPO or YP53_SCHPO or YBIH_SCHPO
   MetaNetX MNXR100647

326. S-adenosyl-L-methionine:L-histidine Nalpha-methyltransferase, EC 2.1.1.44
   L-histidine + 3 S-adenosyl-L-methionine → 3 H+ + 3 S-adenosyl-L-homocysteine + hercynine  (cytoplasm)
   Genes: EGT1_SCHPO
   KEGG R01169; MetaNetX MNXR106850

327. L-isoleucine transport
   H+ [extracellular] + L-isoleucine [extracellular] ⇌ H+ [cytoplasm] + L-isoleucine [cytoplasm]
   Genes: YI26_SCHPO or ISP5_SCHPO or AAT1_SCHPO or CAT1_SCHPO or YH81_SCHPO or YHE1_SCHPO or MEU22_SCHPO or CAT1_SCHPO
   MetaNetX MNXR100822

328. L-leucine transport
   H+ [extracellular] + L-leucine [extracellular] ⇌ H+ [cytoplasm] + L-leucine [cytoplasm]
   Genes: YI26_SCHPO or ISP5_SCHPO or AAT1_SCHPO or CAT1_SCHPO or YH81_SCHPO or YHE1_SCHPO or MEU22_SCHPO or CAT1_SCHPO
   MetaNetX MNXR101055

329. L-lysine transport
   H+ [extracellular] + L-lysine [extracellular] ⇌ H+ [cytoplasm] + L-lysine [cytoplasm]
   Genes: YI26_SCHPO or ISP5_SCHPO or AAT1_SCHPO or CAT1_SCHPO or YH81_SCHPO or YHE1_SCHPO or MEU22_SCHPO or CAT1_SCHPO
   MetaNetX MNXR101266

330. L-lysine transport
   H+ [vacuole] + L-lysine [cytoplasm] → H+ [cytoplasm] + L-lysine [vacuole]
   Genes: YI32_SCHPO or YI32_SCHPO or YP53_SCHPO or YBIH_SCHPO
   MetaNetX MNXR101267

331. L-phenylalanine transport
   H+ [extracellular] + L-phenylalanine [extracellular] ⇌ H+ [cytoplasm] + L-phenylalanine [cytoplasm]
   Genes: YI26_SCHPO or ISP5_SCHPO or AAT1_SCHPO or CAT1_SCHPO or YH81_SCHPO or YHE1_SCHPO or MEU22_SCHPO or CAT1_SCHPO
   MetaNetX MNXR102635

332. phenylalanine transport
   L-phenylalanine [cytoplasm] → L-phenylalanine [mitochondrion]
   MetaNetX MNXR102637

333. L-proline transport
   H+ [extracellular] + L-proline [extracellular] ⇌ H+ [cytoplasm] + L-proline [cytoplasm]
   Genes: YI26_SCHPO or ISP5_SCHPO or PUT4_SCHPO or AAT1_SCHPO or CAT1_SCHPO or YH81_SCHPO or YHE1_SCHPO or MEU22_SCHPO or CAT1_SCHPO
   MetaNetX MNXR103211

334. L-proline transport
   L-proline [cytoplasm] ⇌ L-proline [mitochondrion]
   MetaNetX MNXR103213

335. L-proline:tRNA(Pro) ligase (AMP-forming), EC 6.1.1.15
   ATP + L-proline + tRNA(Pro) → AMP + diphosphate + Pro-tRNA(Pro)  (mitochondrion)
   Genes: SYPM_SCHPO
   KEGG R03661; MetaNetX MNXR103208
   Note: NOTES: added after new annotation (PR #142)

336. MNXR113982, EC 5.4.2.6
   2 ATP + L-proline + L-tryptophan ⇌ 2 AMP + 2 diphosphate + 2 H+ + brevianamide F  (cytoplasm)
   Genes: SIB1_SCHPO
   KEGG R11310; MetaNetX MNXR114608

337. L-serine transport
   H+ [extracellular] + L-serine [extracellular] ⇌ H+ [cytoplasm] + L-serine [cytoplasm]
   Genes: YI26_SCHPO or ISP5_SCHPO or YCUB_SCHPO or YK17_SCHPO or YCV4_SCHPO or AAT1_SCHPO or CAT1_SCHPO or YH81_SCHPO or YHE1_SCHPO or MEU22_SCHPO or CAT1_SCHPO
   MetaNetX MNXR104352

338. L-serine transport
   L-serine [cytoplasm] ⇌ L-serine [endoplasmic reticulum]
   Genes: YI26_SCHPO or ISP5_SCHPO or AAT1_SCHPO or CAT1_SCHPO or YH81_SCHPO or YHE1_SCHPO or MEU22_SCHPO or CAT1_SCHPO
   MetaNetX MNXR104354

339. serine transport
   L-serine [cytoplasm] ⇌ L-serine [mitochondrion]
   Genes: YI26_SCHPO or ISP5_SCHPO or AAT1_SCHPO or CAT1_SCHPO or YH81_SCHPO or YHE1_SCHPO or MEU22_SCHPO or CAT1_SCHPO
   MetaNetX MNXR104354

340. L-serine transport, cytoplasm-ER membrane
   L-serine [cytoplasm] ⇌ L-serine [endoplasmic reticulum membrane]
   Genes: YI26_SCHPO or ISP5_SCHPO or AAT1_SCHPO or CAT1_SCHPO or YH81_SCHPO or YHE1_SCHPO or MEU22_SCHPO or CAT1_SCHPO
   MetaNetX MNXR104354

341. L-serine hydro-lyase [adding 1-C-(indol-3-yl)glycerol 3-phosphate;L-tryptophan and glyceraldehyde-3-phosphate-forming], EC 4.2.1.20
   L-serine + (1S,2R)-1-C-(indol-3-yl)glycerol 3-phosphate → glyceraldehyde 3-phosphate + H2O + L-tryptophan  (cytoplasm)
   Genes: TRP_SCHPO
   KEGG R02722; MetaNetX MNXR104343
   Note: NOTES: added after Gapfilling;

342. L-tryptophan transport
   H+ [extracellular] + L-tryptophan [extracellular] ⇌ H+ [cytoplasm] + L-tryptophan [cytoplasm]
   Genes: YI26_SCHPO or ISP5_SCHPO or AAT1_SCHPO or CAT1_SCHPO or YH81_SCHPO or YHE1_SCHPO or MEU22_SCHPO or CAT1_SCHPO
   MetaNetX MNXR104950

343. tryptophan transport
   L-tryptophan [cytoplasm] → L-tryptophan [mitochondrion]
   MetaNetX MNXR104949

344. L-threonine transport
   H+ [extracellular] + L-threonine [extracellular] ⇌ H+ [cytoplasm] + L-threonine [cytoplasm]
   Genes: YI26_SCHPO or ISP5_SCHPO or AAT1_SCHPO or CAT1_SCHPO or YH81_SCHPO or YHE1_SCHPO or MEU22_SCHPO or CAT1_SCHPO
   MetaNetX MNXR104850

345. threonine transport
   L-threonine [cytoplasm] → L-threonine [mitochondrion]
   Genes: YI26_SCHPO or ISP5_SCHPO or AAT1_SCHPO or CAT1_SCHPO or YH81_SCHPO or YHE1_SCHPO or MEU22_SCHPO or CAT1_SCHPO
   MetaNetX MNXR104852

346. ATP:L-threonyl,bicarbonate adenylyltransferase, EC 2.7.7.87
   ATP + bicarbonate + L-threonine → diphosphate + H2O + L-Threonylcarbamoyladenylate  (cytoplasm)
   Genes: SUA5_SCHPO
   KEGG R10463; MetaNetX MNXR113802
   Note: NOTES: added after new annotation (PR #142)

347. L-threonine transport, vacuoluar
   L-threonine [cytoplasm] ⇌ L-threonine [vacuole]
   Note: NOTES: added after the Biolog update (PR #149); L-threonine_N Source

348. L-tyrosine transport
   H+ [extracellular] + L-tyrosine [extracellular] ⇌ H+ [cytoplasm] + L-tyrosine [cytoplasm]
   Genes: YI26_SCHPO or ISP5_SCHPO or AAT1_SCHPO or CAT1_SCHPO or YH81_SCHPO or YHE1_SCHPO or MEU22_SCHPO or CAT1_SCHPO
   MetaNetX MNXR105003

349. L-tyrosine transport
   H+ [vacuole] + L-tyrosine [cytoplasm] → H+ [cytoplasm] + L-tyrosine [vacuole]
   Genes: YP53_SCHPO
   MetaNetX MNXR105005

350. tyrosine transport
   L-tyrosine [cytoplasm] → L-tyrosine [mitochondrion]
   MetaNetX MNXR105002

351. tyrosine transport
   L-tyrosine [cytoplasm] ⇌ L-tyrosine [peroxisome]
   MetaNetX MNXR105002

352. L-valine transport
   H+ [extracellular] + L-valine [extracellular] ⇌ H+ [cytoplasm] + L-valine [cytoplasm]
   Genes: YI26_SCHPO or ISP5_SCHPO or AAT1_SCHPO or CAT1_SCHPO or YH81_SCHPO or YHE1_SCHPO or MEU22_SCHPO or CAT1_SCHPO
   MetaNetX MNXR105188

353. valine transport
   L-valine [cytoplasm] ⇌ L-valine [mitochondrion]
   MetaNetX MNXR105190

354. lanosterol transport
   lanosterol [extracellular] ⇌ lanosterol [cytoplasm]
   Genes: BFR1_SCHPO or PDR1_SCHPO
   MetaNetX MNXR101014

355. lanosterol transport, cytoplasm-ER membrane
   lanosterol [cytoplasm] ⇌ lanosterol [endoplasmic reticulum membrane]
   MetaNetX MNXR101014

356. lanosterol transport, ER membrane-lipid particle
   lanosterol [endoplasmic reticulum membrane] ⇌ lanosterol [lipid particle]
   MetaNetX MNXR101014

357. NAD transport
   NAD [cytoplasm] → NAD [mitochondrion]
   Genes: YID3_SCHPO
   MetaNetX MNXR101900

358. NAD transport
   dAMP [mitochondrion] + NAD [cytoplasm] → dAMP [cytoplasm] + NAD [mitochondrion]
   Genes: YID3_SCHPO

359. NAD transport
   AMP [mitochondrion] + NAD [cytoplasm] → AMP [cytoplasm] + NAD [mitochondrion]
   Genes: YID3_SCHPO

360. NAD transport
   dGMP [mitochondrion] + NAD [cytoplasm] → dGMP [cytoplasm] + NAD [mitochondrion]
   Genes: YID3_SCHPO

361. nicotinate transport
   nicotinate [extracellular] ⇌ nicotinate [cytoplasm]
   Genes: YHDC_SCHPO or YIZG_SCHPO or YAOI_SCHPO
   MetaNetX MNXR101808

362. nicotinate transport
   H+ [cytoplasm] + nicotinate [cytoplasm] ⇌ H+ [mitochondrion] + nicotinate [mitochondrion]
   Note: NOTES: added after Gapfilling (PR #185); MNXR101858

363. pantothenate transport
   (R)-pantothenate [extracellular] + H+ [extracellular] ⇌ (R)-pantothenate [cytoplasm] + H+ [cytoplasm]
   Genes: LIZ1_SCHPO
   MetaNetX MNXR103053

364. phenethyl acetate transport
   phenethyl acetate [cytoplasm] → phenethyl acetate [extracellular]
   MetaNetX MNXR102622

365. phosphate transport
   H+ [extracellular] + phosphate [extracellular] ⇌ H+ [cytoplasm] + phosphate [cytoplasm]
   Genes: YCX2_SCHPO or YAEC_SCHPO or YHD1_SCHPO or YBH4_SCHPO or YHD1_SCHPO
   MetaNetX MNXR102872

366. phosphate transport
   H+ [cytoplasm] + phosphate [cytoplasm] → H+ [mitochondrion] + phosphate [mitochondrion]
   Genes: MPCP_SCHPO
   MetaNetX MNXR102872

367. potassium transport
   H+ [extracellular] + potassium [extracellular] ⇌ H+ [cytoplasm] + potassium [cytoplasm]
   Genes: TRK1_SCHPO or YDO6_SCHPO or TRK2_SCHPO

368. Vacuolar cation-chloride cotransporter 1 (Vacuolar homolog of CCC family protein 1), EC 3.6.3.7
   sodium [vacuole] + potassium [vacuole] + chloride [vacuole] ⇌ potassium [cytoplasm] + sodium [cytoplasm] + chloride [cytoplasm]
   Genes: YNSG_SCHPO
   Note: NOTES: added after new annotation (PR #142)

369. Anion/proton exchange transporter GEF1 (CLC protein GEF1) (ClC-A) (ClC-Y1) (Voltage-gated chloride channel) [Cleaved into: GEF1 N-terminal; GEF1 C-terminal]
   chloride [Golgi] ⇌ chloride [cytoplasm]
   Genes: YHYB_SCHPO
   Note: NOTES: added after new annotation (PR #142)

370. chloride transport
   chloride [extracellular] ⇌ chloride [cytoplasm]
   Genes: YHW5_SCHPO
   MetaNetX MNXR96797
   Note: NOTES:added for BiomassUpdate (PR #174)

371. putrescine transport
   H+ [cytoplasm] + putrescine [extracellular] ⇌ H+ [extracellular] + putrescine [cytoplasm]
   Genes: YQO5_SCHPO or YN43_SCHPO or YN41_SCHPO or YQO5_SCHPO or YN2F_SCHPO
   MetaNetX MNXR103341

372. putrescine transport
   H+ [vacuole] + putrescine [cytoplasm] ⇌ H+ [cytoplasm] + putrescine [vacuole]
   Genes: YQO5_SCHPO or YN43_SCHPO or YN41_SCHPO or YQO5_SCHPO or YN2F_SCHPO
   MetaNetX MNXR103341

373. S-adenosyl-L-methionine transport
   H+ [extracellular] + S-adenosyl-L-methionine [extracellular] → H+ [cytoplasm] + S-adenosyl-L-methionine [cytoplasm]
   Genes: YI26_SCHPO or ISP5_SCHPO or AAT1_SCHPO or CAT1_SCHPO or YH81_SCHPO or YHE1_SCHPO or MEU22_SCHPO or CAT1_SCHPO
   MetaNetX MNXR95810

374. diphthine synthase, EC 2.1.1.314
   2-(3-amino-3-carboxypropyl)-L-histidine + S-adenosyl-L-methionine → 2-[3-carboxy-3-(methylammonio)propyl]-L-histidine + H+ + S-adenosyl-L-homocysteine  (cytoplasm)
   Genes: DPH5_SCHPO
   KEGG R04481; MetaNetX MNXR108915

375. S-adenosyl-L-methionine transport
   S-adenosyl-L-methionine [cytoplasm] ⇌ S-adenosyl-L-methionine [mitochondrion]
   Genes: YDE9_SCHPO
   MetaNetX MNXR95809

376. protein N6-(octanoyl)lysine:sulfur sulfurtransferase, EC 2.8.1.8
   2 S-adenosyl-L-methionine + Protein N6-(octanoyl)lysine + 2 Sulfur donor ⇌ 2 L-methionine + Protein N6-(lipoyl)lysine + 2 5'-Deoxyadenosine  (mitochondrion)
   Genes: LIPA_SCHPO
   KEGG R07767; MetaNetX MNXR111355
   Note: NOTES: added after new annotation (PR #142)

377. methionine transport
   L-methionine [mitochondrion] → L-methionine [cytoplasm]
   Genes: YI26_SCHPO or ISP5_SCHPO or AAT1_SCHPO or CAT1_SCHPO or YH81_SCHPO or YHE1_SCHPO or MEU22_SCHPO or CAT1_SCHPO
   MetaNetX MNXR101493

378. octanoyl-[acp]:sulfur sulfurtransferase, EC 2.8.1.8
   octanoyl-ACP + 2 S-adenosyl-L-methionine + 2 Sulfur donor ⇌ 2 L-methionine + Lipoyl-[acp] + 2 5'-Deoxyadenosine  (mitochondrion)
   Genes: LIPA_SCHPO
   KEGG R07768; MetaNetX MNXR111356
   Note: NOTES: added after new annotation (PR #142)

379. lipoyl-[acp]:protein N6-lipoyltransferase, EC 2.3.1.181
   Apoprotein + Lipoyl-[acp] ⇌ ACP1 + Protein N6-(lipoyl)lysine  (mitochondrion)
   Genes: LIPB_SCHPO
   KEGG R07769; MetaNetX MNXR111357
   Note: NOTES: added after new annotation (PR #142)